Organism: Rattus rattus
Source: Rat Genome Database Pathway Ontology annotations
Evidence codes: ISO sequence orthology

Genes annotated directly (1):
- Ednrb (endothelin receptor type B): ISO PMID:15245872

Further genes annotated to more specific terms (26):
- Syngap1 (synaptic Ras GTPase activating protein 1)
- Calm2 (calmodulin 2)
- Lrrc7 (leucine rich repeat containing 7)
- Cacnb2 (calcium voltage-gated channel auxiliary subunit beta 2)
- Camk2a
- Dlg1 (discs large MAGUK scaffold protein 1)
- Grin2a (glutamate ionotropic receptor NMDA type subunit 2A)
- Gria1 (glutamate ionotropic receptor AMPA type subunit 1)
- Calm3 (calmodulin 3)
- Ppm1f (protein phosphatase, Mg2+/Mn2+ dependent 1F)
- Cacna1c (calcium voltage-gated channel subunit alpha1 C)
- Camk2d
- Grin1 (glutamate ionotropic receptor NMDA type subunit 1)
- Ppp2ca (protein phosphatase 2 catalytic subunit alpha)
- Ryr2 (ryanodine receptor 2)
- Grin2b (glutamate ionotropic receptor NMDA type subunit 2B)
- Hdac4 (histone deacetylase 4)
- Hdac5 (histone deacetylase 5)
- Camk2g
- Camk2b
- Camk2n1
- Ppp1cc (protein phosphatase 1 catalytic subunit gamma)
- Pln (phospholamban)
- Camk2n2
- Scn5a (sodium voltage-gated channel alpha subunit 5)
- Ppm1e (protein phosphatase, Mg2+/Mn2+ dependent 1E)

Pathway: calcium/calmodulin dependent kinase signaling pathway
The multifunctional calcium/calmodulin-dependent serine/threonine kinases (CAMKs) play important regulatory roles in the cardiac, muscle, nervous and immune tissues. They are represented by CAMK2 whose Ca2+/CaM binding leads to autophosphorylation and activation and the CAMK cascades that depend on an upstream CAMK kinase (CAMKK) for phosphorylation of an 'activation loop' and subsequent activation. CAMK1 and CAMK4 are the two CAMK signaling cascades.
Identifier: PW:0000316
Parent terms: is a calcium/calmodulin dependent signaling pathway; is a serine/threonine-specific kinase mediated signaling pathway
Child terms with annotated genes: calcium/calmodulin dependent kinase 2 signaling pathway (26)
